Protein modification > phosphorylation > CMGC kinase superfamily > GSK kinase
Galdieria sulphuraria, MapMan bin assignment (Mercator4 X4, Ensembl Plants 39)

Identifier: 18.8.3.4
Parent bin: Protein modification > phosphorylation > CMGC kinase superfamily

Genes assigned to this bin (1):
- Gasu_12710 (cyclin-dependent serine/threonine protein kinase)
